Organism: Oryza sativa Kitaake
Source: MapMan bin assignment (PLAZA 5.0)

Genes assigned to this bin (5):
OsKitaake12g189400, OsKitaake03g348800, OsKitaake02g024401, OsKitaake04g292700, OsKitaake04g062700

MapMan bin: RNA biosynthesis > RNA polymerase II-dependent transcription > transcription co-activation > SAGA complex > SPT recruitment module > component ADA1
Identifier: 15.3.4.3.3.2
Parent bin: RNA biosynthesis > RNA polymerase II-dependent transcription > transcription co-activation > SAGA complex > SPT recruitment module
